A KEGG organism pathway
Organism: Pichia kudriavzevii (Eukaryotes > Fungi > Ascomycetes > Pichiomycetes)
Genes are placed on KEGG's reference pathway by orthology. The organism may not use every step.

## Reaction sequence 1
Step 1: D-Mannose => D-Mannose 6-phosphate. ATP + D-Mannose <=> ADP + D-Mannose 6-phosphate (R01326, EC 2.7.1.1). Catalysed by hexokinase: C5L36_0C00280, C5L36_0B08820, C5L36_0D03070, C5L36_0D05250.
Step 2: D-Mannose 6-phosphate <=> D-Mannose 1-phosphate (R01818, EC 5.4.2.8). Catalysed by phosphomannomutase: C5L36_0B00170.
Step 3: D-Mannose 1-phosphate => GDP-mannose. GTP + D-Mannose 1-phosphate <=> Diphosphate + GDP-mannose (R00885, EC 2.7.7.13). Catalysed by mannose-1-phosphate guanylyltransferase: C5L36_0A01810.

## Further reactions
D-Fructose 6-phosphate <=> D-Mannose 6-phosphate. D-Mannose 6-phosphate <=> D-Fructose 6-phosphate (R00772, EC 5.3.1.8). Catalysed by mannose-6-phosphate isomerase: C5L36_0C02740.
D-Fructose => D-Fructose 6-phosphate. ATP + D-Fructose <=> ADP + D-Fructose 6-phosphate (R00760, EC 2.7.1.1). Catalysed by hexokinase: C5L36_0C00280, C5L36_0B08820, C5L36_0D03070, C5L36_0D05250.
D-Fructose 6-phosphate => D-Fructose 1,6-bisphosphate. ATP + D-Fructose 6-phosphate <=> ADP + D-Fructose 1,6-bisphosphate (R00756, EC 2.7.1.11). Catalysed by 6-phosphofructokinase 1: C5L36_0E01970, C5L36_0A07390.
D-Fructose 1,6-bisphosphate => D-Fructose 6-phosphate. D-Fructose 1,6-bisphosphate + H2O <=> D-Fructose 6-phosphate + Orthophosphate (R00762, EC 3.1.3.11). Catalysed by fructose-1,6-bisphosphatase I: C5L36_0C05620.
D-Fructose 1,6-bisphosphate <=> D-Glyceraldehyde 3-phosphate. D-Fructose 1,6-bisphosphate <=> Glycerone phosphate + D-Glyceraldehyde 3-phosphate (R01068, EC 4.1.2.13). Catalysed by fructose-bisphosphate aldolase, class II: C5L36_0C08600.
D-Glyceraldehyde 3-phosphate <=> Glycerone phosphate (R01015, EC 5.3.1.1). Catalysed by triosephosphate isomerase (TIM): C5L36_0A00870.
D-Fructose 6-phosphate => beta-D-Fructose 2,6-bisphosphate. ATP + D-Fructose 6-phosphate <=> ADP + beta-D-Fructose 2,6-bisphosphate (R13202, EC 2.7.1.105). Catalysed by 6-phosphofructo-2-kinase: C5L36_0A00650, C5L36_0A01190.
beta-D-Fructose 2,6-bisphosphate => D-Fructose 6-phosphate. beta-D-Fructose 2,6-bisphosphate + H2O <=> D-Fructose 6-phosphate + Orthophosphate (R00763, EC 3.1.3.46). Catalysed by 6-phosphofructo-2-kinase / fructose-2,6-biphosphatase 2: C5L36_0A02200; 6-phosphofructo-2-kinase / fructose-2,6-biphosphatase 4: C5L36_0B12890.
D-Fructose 1-phosphate <=> Glycerone phosphate + D-Glyceraldehyde (R02568, EC 4.1.2.13). Catalysed by fructose-bisphosphate aldolase, class II: C5L36_0C08600.
D-Glyceraldehyde => D-Glyceraldehyde 3-phosphate. ATP + D-Glyceraldehyde <=> ADP + D-Glyceraldehyde 3-phosphate (R01059, EC 2.7.1.28). Catalysed by triose/dihydroxyacetone kinase / FAD-AMP lyase (cyclizing): C5L36_0A05020.
L-Sorbose => D-Sorbitol. D-Sorbitol + NADP+ <=> L-Sorbose + NADPH + H+ (R07346, EC 1.1.1.289). Catalysed by sorbose reductase: C5L36_0A13160.

The pathway described above: Fructose and mannose metabolism - Pichia kudriavzevii
KEGG pathway pkz00051
Class: Metabolism > Carbohydrate metabolism

## Modules complete in this genome
GDP-Man biosynthesis, Man => GDP-Man (M01015)
GDP-Man biosynthesis, Fru-6P => GDP-Man (M01000)
